Organism: Propionibacterium australiense. Proteins placed by automatic annotation (unreviewed entries).

Sub-pathway: acetyl-CoA from acetate
Step 1 of 2: acetate kinase (EC 2.7.2.1). Genes: ackA (PROPAUS_1737, A0A383S8N7)
  acetate + ATP = acetyl phosphate + ADP [RHEA:11352]

Pathway: acetyl-CoA biosynthesis (metabolic intermediate biosynthesis) in Propionibacterium australiense.
